L-methionine biosynthesis via salvage pathway in Lyngbya aestuarii BL J

Class: Amino-acid biosynthesis. Proteins placed by automatic annotation (unreviewed entries).

Sub-pathway: S-methyl-5-thio-alpha-D-ribose 1-phosphate from S-methyl-5'-thioadenosine (phosphorylase route)
Step 1 of 1: S-methyl-5'-thioadenosine phosphorylase (EC 2.4.2.28). Genes: mtnP (M595_3246, U7QI98)
  S-methyl-5'-thioadenosine + phosphate = 5-(methylsulfanyl)-alpha-D-ribose 1-phosphate + adenine [RHEA:11852]

Sub-pathway: L-methionine from S-methyl-5-thio-alpha-D-ribose 1-phosphate
Step 1 of 6: S-methyl-5-thioribose-1-phosphate isomerase (EC 5.3.1.23). Genes: mtnA (M595_4222, U7QD89)
  5-(methylsulfanyl)-alpha-D-ribose 1-phosphate = 5-(methylsulfanyl)-D-ribulose 1-phosphate [RHEA:19989]
Step 2 of 6: methylthioribulose 1-phosphate dehydratase (EC 4.2.1.109). Genes: mtnB (M595_3752, U7QGS5)
  5-(methylsulfanyl)-D-ribulose 1-phosphate = 5-methylsulfanyl-2,3-dioxopentyl phosphate + H2O [RHEA:15549]
Step 5 of 6: acireductone dioxygenase (Ni(2+)-requiring) (EC 1.13.11.53); acireductone dioxygenase (Fe(2+)-requiring) (EC 1.13.11.54). Genes: mtnD (M595_3750, U7QGQ6)
  1,2-dihydroxy-5-(methylsulfanyl)pent-1-en-3-one + O2 = 3-(methylsulfanyl)propanoate + CO + formate + 2 H(+) [RHEA:14161]
  1,2-dihydroxy-5-(methylsulfanyl)pent-1-en-3-one + O2 = 4-methylsulfanyl-2-oxobutanoate + formate + 2 H(+) [RHEA:24504]
